L-methionine biosynthesis via de novo pathway in Ammoniphilus oxalaticus

Class: Amino-acid biosynthesis. Proteins placed by automatic annotation (unreviewed entries).

Sub-pathway: L-homoserine from L-aspartate
Step 1 of 3: aspartate kinase (EC 2.7.2.4). Genes: BEP19_07740 (A0A419SJY3), BEP19_04265 (A0A419SM05)
  L-aspartate + ATP = 4-phospho-L-aspartate + ADP [RHEA:23776]
Step 2 of 3: aspartate-semialdehyde dehydrogenase (EC 1.2.1.11). Genes: asd (BEP19_07735, A0A419SJS2)
  L-aspartate 4-semialdehyde + phosphate + NADP(+) = 4-phospho-L-aspartate + NADPH + H(+) [RHEA:24284]
Step 3 of 3: homoserine dehydrogenase (EC 1.1.1.3). Genes: BEP19_05645 (A0A419SIX6)
  L-homoserine + NADP(+) = L-aspartate 4-semialdehyde + NADPH + H(+) [RHEA:15761]

Sub-pathway: L-methionine from L-homocysteine (MetE route)
Step 1 of 1: 5-methyltetrahydropteroyltriglutamate--homocysteine S-methyltransferase (EC 2.1.1.14). Genes: metE (BEP19_03245, A0A419SNS2)
  5-methyltetrahydropteroyltri-L-glutamate + L-homocysteine = tetrahydropteroyltri-L-glutamate + L-methionine [RHEA:21196]

Sub-pathway: L-methionine from L-homocysteine (MetH route)
Step 1 of 1: methionine synthase (EC 2.1.1.13). Genes: BEP19_14190 (A0A419SEM2)
  (6S)-5-methyl-5,6,7,8-tetrahydrofolate + L-homocysteine = (6S)-5,6,7,8-tetrahydrofolate + L-methionine [RHEA:11172]

Sub-pathway: O-acetyl-L-homoserine from L-homoserine
Step 1 of 1: homoserine O-acetyltransferase (EC 2.3.1.31). Genes: metAA (BEP19_16320, A0A419SQI5)
  L-homoserine + acetyl-CoA = O-acetyl-L-homoserine + CoA [RHEA:13701]
